EMBL GEMs Caldisericum exile AZM16c01: Murein Recycling
Organism: Caldisericum exile AZM16c01
12 reactions and 3 genes.
The model file names no subsystems; reactions are grouped by the subsystem or pathway that their identifiers have in BiGG, VMH, KEGG or MetaCyc, so a group may be only a fragment of its pathway.

- H2O + Two disacharide linked murein units, tetrapeptide corsslinked tetrapeptide (A2pm->D-ala) (middle of chain) -> Two linked disacharide tetrapeptide murein units (uncrosslinked, middle of chain) in the periplasm. Murein D,D-endopeptidase (murein4px4p) (periplasm), no gene assigned.
- Two linked disacharide tetrapeptide murein units (uncrosslinked, middle of chain) -> 2 N-Acetyl-D-glucosamine(anhydrous)N-Acetylmuramyl-tetrapeptide in the periplasm. Murein lytic transglycosylase (murein4p4p) (periplasm), no gene assigned.
- N-Acetyl-D-glucosamine(anhydrous)N-Acetylmuramyl-tetrapeptide [periplasm] + H+ [periplasm] -> N-Acetyl-D-glucosamine(anhydrous)N-Acetylmuramyl-tetrapeptide [cytosol] + H+ [cytosol]. GlcNAc-anhMurNAc tetrapeptide transport in via proton symport (periplasm), no gene assigned.
- N-Acetyl-D-glucosamine(anhydrous)N-Acetylmuramyl-tetrapeptide + H2O -> L-alanine-D-glutamate-meso-2,6-diaminoheptanedioate-D-alanine + N-Acetyl-D-glucosamine(anhydrous)N-Acetylmuramic acid in the cytosol. N-Acetyl-D-glucosamine(anhydrous)N-Acetylmuramyl-tetrapeptide amidase, no gene assigned.
- L-alanine-D-glutamate-meso-2,6-diaminoheptanedioate-D-alanine + H2O -> L-alanine-D-glutamate-meso-2,6-diaminoheptanedioate + D-Alanine in the cytosol. Tetrapeptide L,D-carboxypeptidase, encoded by WP_014452823.1.
- L-alanine-D-glutamate-meso-2,6-diaminoheptanedioate + ATP + UDP-N-acetylmuramate -> ADP + H+ + Phosphate + UDP-N-acetylmuramoyl-L-alanyl-D-gamma-glutamyl-meso-2,6-diaminopimelate in the cytosol. UDP-N-acetylmuramate:L-alanyl-gamma-D-glutamyl-meso-diaminopimelate ligase, no gene assigned.
- N-Acetyl-D-glucosamine(anhydrous)N-Acetylmuramic acid + H2O -> N-Acetyl-D-glucosamine + 1,6-anhydrous-N-Acetylmuramate in the cytosol. N-Acetyl-D-glucosamine(anhydrous)N-Acetylmuramyl beta -1,4-N-acetylglucosaminidase, encoded by WP_014453267.1.
- N-Acetyl-D-glucosamine + ATP -> N-Acetyl-D-glucosamine 6-phosphate + ADP + H+ in the cytosol. N-acetylglucosamine kinase (EC 2.7.1.59), no gene assigned.
- 1,6-anhydrous-N-Acetylmuramate + ATP + H2O -> N-acetylmuramate 6-phosphate + ADP + H+ in the cytosol. 1,6-anhydrous-N-Acetylmuramate kinase, encoded by WP_014452836.1.
- N-Acetyl-D-glucosamine(anhydrous)N-Acetylmuramyl-tetrapeptide + H2O -> N-Acetyl-D-glucosamine + 1,6-anhydrous-N-Acetylmuramyl-tetrapeptide in the cytosol. N-Acetyl-D-glucosamine(anhydrous)N-Acetylmuramyl-tetrapeptide beta -1,4-N-acetylglucosaminidase, encoded by WP_014453267.1.
- 1,6-anhydrous-N-Acetylmuramyl-tetrapeptide + H2O -> D-Alanine + 1,6-anhydrous-N-Acetylmuramyl-tripeptide in the cytosol. Anhydrous-N-Acetylmuramyl-tetrapeptide L,D-carboxypeptidase, encoded by WP_014452823.1.
- 1,6-anhydrous-N-Acetylmuramyl-tripeptide + H2O -> L-alanine-D-glutamate-meso-2,6-diaminoheptanedioate + 1,6-anhydrous-N-Acetylmuramate in the cytosol. Anhydrous-N-Acetylmuramyl-tripeptide amidase, no gene assigned.